Lysine metabolism in Leifsonia xyli 356 LXYL
Subsystem of EMBL GEMs Leifsonia xyli 356 LXYL, a genome-scale metabolic model of Leifsonia xyli 356 LXYL. It holds 6 reactions and 6 genes.
The model file names no subsystems; reactions are grouped by the subsystem or pathway that their identifiers have in BiGG, VMH, KEGG or MetaCyc, so a group may be only a fragment of its pathway.

- L-Lysine + O2 -> CO2 + H+ + H2O + 5-Aminopentanamide in the cytosol. Lysine oxygenase (EC 1.13.12.2), no gene assigned.
- H2O + 5-Aminopentanamide -> 5-Aminopentanoate + Ammonia in the cytosol. APENTAMAH (EC 3.5.1.30), no gene assigned.
- 2-Oxoglutarate + 5-Aminopentanoate <-> L-Glutamate + 5-Oxopentanoate in the cytosol. 5-aminopentanoate:2-oxoglutarate aminotransferase (EC 2.6.1.48), encoded by WP_048679989.1.
- H2O + NAD+ + 5-Oxopentanoate -> 2 H+ + NADH + Glutarate in the cytosol. Glutarate-semialdehyde:NAD+ oxidoreductase (EC 1.2.1.20), encoded by WP_048681703.1 or WP_048682168.1 or WP_048683237.1 or WP_048683420.1.
- ATP + CoA + Glutarate -> ADP + Phosphate + Glutaryl-CoA in the cytosol. Glutaryl-CoA synthetase (EC 6.2.1.6), no gene assigned.
- FAD + H+ + Glutaryl-CoA -> Crotonoyl-CoA + CO2 + FADH2 in the cytosol. Glutaryl-CoA dehydrogenase (citosol) (EC 1.3.99.7), encoded by WP_082156845.1.

Genes: WP_048679989.1, WP_082156845.1, WP_048681703.1, WP_048682168.1, WP_048683237.1, WP_048683420.1